Vitamin B6 metabolism in Cedecea davisae DSM 4568
Subsystem of AGORA2 Cedecea davisae DSM 4568, a genome-scale metabolic model of Cedecea davisae DSM 4568, version 2.01. It holds 13 reactions and 15 genes.

1. Erythronate 4-phosphate (4per) dehydrogenase, EC 1.1.1.290
   4-Phospho-D-erythronate + NAD+ ⇌ H+ + NADH + 2-Oxo-3-hydroxy-4-phosphobutanoate  (cytosol)
   Genes: 566551.4.2928_3.peg
   MetaNetX MNXR4160

2. O-Phospho-4-hydroxy-L-threonine:2-oxoglutarate aminotransferase, EC 2.6.1.52
   L-glutamate + 2-Oxo-3-hydroxy-4-phosphobutanoate ⇌ 2-Oxoglutarate + O-Phospho-4-hydroxy-L-threonine  (cytosol)
   Genes: 566551.4.1203.peg
   MetaNetX MNXR32039

3. 4-Hydroxy-L-threonine synthase, EC 4.2.3.1
   H2O + O-Phospho-4-hydroxy-L-threonine → 4-Hydroxy-L-threonine + phosphate  (cytosol)
   Genes: g.32230.CDS.586
   MetaNetX MNXR239

4. Pyridoxine 5-phosphate synthase, EC 2.6.99.2
   1-deoxy-D-xylulose 5-phosphate + NAD+ + O-Phospho-4-hydroxy-L-threonine → CO2 + 2 H2O + H+ + NADH + Pyridoxine 5-phosphate + phosphate  (cytosol)
   Genes: 566551.4.peg.3240

5. Pyridoxine 5-Phosphate Oxidase, EC 1.4.3.5
   O2 + Pyridoxine 5-phosphate → Hydrogen peroxide + Pyridoxal 5-phosphate  (cytosol)
   Genes: 566551.4.1674.peg
   MetaNetX MNXR4138

6. pyridoxine 5-phosphate oxidase (anaerboic, EC 1.4.3.5
   NAD+ + Pyridoxine 5-phosphate → H+ + NADH + Pyridoxal 5-phosphate  (cytosol)
   Genes: 566551.4.peg.1674

7. NAD-dependent threonine 4-phosphate dehydrogenase, EC 1.1.1.262
   NAD+ + O-Phospho-4-hydroxy-L-threonine ⇌ 2-Amino-3-oxo-4-phosphonooxybutyrate + H+ + NADH  (cytosol)
   Genes: 566551.4.474_6.peg
   MetaNetX MNXR85368

8. 4-hydroxythreonine-4-phosphate dehydrogenase, EC 1.1.1.262
   2-Amino-3-oxo-4-phosphonooxybutyrate + H+ → 3-Amino-2-oxopropyl phosphate + CO2  (cytosol)
   Genes: g.32230.CDS.868 or g.32230.CDS.1493
   MetaNetX MNXR85587

9. pyridoxine 5-phosphate synthase, EC 2.6.99.2
   3-Amino-2-oxopropyl phosphate + 1-deoxy-D-xylulose 5-phosphate → 2 H2O + H+ + Pyridoxine 5-phosphate + phosphate  (cytosol)
   Genes: 566551.4.3240.peg
   MetaNetX MNXR8716

10. Pyridoxamine Kinase, EC 2.7.1.35
   ATP + Pyridoxamine → ADP + H+ + Pyridoxamine 5-phosphate  (cytosol)
   Genes: (g.32230.CDS.3814 or g.32230.CDS.1411) or g.32230.CDS.63
   Rhea 25107; KEGG R02493; MetaNetX MNXR103357

11. Pyridoxamine 5-Phosphate Oxidase, EC 1.4.3.5
   H2O + O2 + Pyridoxamine 5-phosphate → Hydrogen peroxide + Ammonium + Pyridoxal 5-phosphate  (cytosol)
   Genes: 566551.4.peg.1674
   MetaNetX MNXR84084

12. Pyridoxal Kinase, EC 2.7.1.35
   ATP + Pyridoxal → ADP + H+ + Pyridoxal 5-phosphate  (cytosol)
   Genes: 566551.4.1676_11.peg or 566551.4.3003_11.peg
   Rhea 10227; KEGG R00174; MetaNetX MNXR103361

13. Pyridoxine Kinase, EC 2.7.1.35
   ATP + Pyridoxine → ADP + H+ + Pyridoxine 5-phosphate  (cytosol)
   Genes: (g.32230.CDS.3814 or g.32230.CDS.1411) or g.32230.CDS.63
   Rhea 25111; KEGG R01909; MetaNetX MNXR103362